Folate metabolism in Brachyspira aalborgi PC3997IV
Subsystem of AGORA2 Brachyspira aalborgi PC3997IV, a genome-scale metabolic model of Brachyspira aalborgi PC3997IV, version 2.01. It holds 12 reactions and 9 genes.

1. 4-amino-4-deoxychorismate synthase (ADCS), EC 2.6.1.85
   chorismate + L-glutamine → 4-amino-4-deoxychorismate + L-glutamate  (cytosol)
   Genes: Brachyspira_aalborgi_PC3997IV__.RAST.CDS.1165

2. dihydrofolate synthase (DHFS), EC 6.3.2.12
   ATP + Dihydropteroate + L-glutamate → ADP + 7,8-Dihydrofolate + H+ + phosphate  (cytosol)
   Genes: Brachyspira_aalborgi_PC3997IV__.RAST.CDS.1547 and Brachyspira_aalborgi_PC3997IV__.RAST.CDS.1547

3. dihydrofolate reductase (DHFOR2), EC 1.5.1.3
   7,8-Dihydrofolate + NADP+ ⇌ Folate + NADPH  (cytosol)
   Genes: Brachyspira_aalborgi_PC3997IV__.RAST.CDS.819

4. Dihydrofolate Reductase (DHFR), EC 1.5.1.3
   7,8-Dihydrofolate + H+ + NADPH ⇌ NADP+ + 5,6,7,8-Tetrahydrofolate  (cytosol)
   Genes: Brachyspira_aalborgi_PC3997IV__.RAST.CDS.819

5. TetrahydrofolateL-glutamate gamma-ligase (ADP-forming) (FPGS_tm), EC 6.3.2.17
   ATP + L-glutamate + 5,6,7,8-Tetrahydrofolate → ADP + H+ + phosphate + Tetrahydrofolyl-[Glu](2)  (cytosol)
   Genes: Brachyspira_aalborgi_PC3997IV__.RAST.CDS.1547 and Brachyspira_aalborgi_PC3997IV__.RAST.CDS.1547

6. Formate-Tetrahydrofolate Ligase (FTHFL), EC 6.3.2.17
   ATP + Formate + 5,6,7,8-Tetrahydrofolate → 10-Formyltetrahydrofolate + ADP + phosphate  (cytosol)
   Genes: Brachyspira_aalborgi_PC3997IV__.RAST.CDS.1212

7. Folylpolyglutamate Synthetase (10Fthf) (FPGS7), EC 6.3.2.17
   10-Formyltetrahydrofolate + ATP + 4 L-glutamate → 10-formyltetrahydrofolate-[Glu](5) + ADP + 3 H2O + H+ + phosphate  (cytosol)
   Genes: Brachyspira_aalborgi_PC3997IV__.RAST.CDS.1547 and Brachyspira_aalborgi_PC3997IV__.RAST.CDS.1547

8. Methenyltetrahydrofolate Cyclohydrolase (MTHFC), EC 3.5.4.9
   H2O + 5,10-Methenyltetrahydrofolate ⇌ 10-Formyltetrahydrofolate + H+  (cytosol)
   Genes: Brachyspira_aalborgi_PC3997IV__.RAST.CDS.1212 or ((Brachyspira_aalborgi_PC3997IV__.RAST.CDS.712 or Brachyspira_aalborgi_PC3997IV__.RAST.CDS.2156) and (Brachyspira_aalborgi_PC3997IV__.RAST.CDS.2156 or Brachyspira_aalborgi_PC3997IV__.RAST.CDS.712))

9. Formiminotetrahydrofolate Cyclodeaminase (Ec 4.3.1.4) (FORTHFC), EC 3.2.1.18
   5-Formiminotetrahydrofolate + 2 H+ ⇌ 5,10-Methenyltetrahydrofolate + Ammonium  (cytosol)
   Genes: Brachyspira_aalborgi_PC3997IV__.RAST.CDS.1261

10. Methylenetetrahydrofolate Dehydrogenase (NADP) (MTHFD), EC 1.5.1.5
   5,10-Methylenetetrahydrofolate + NADP+ ⇌ 5,10-Methenyltetrahydrofolate + NADPH  (cytosol)
   Genes: (Brachyspira_aalborgi_PC3997IV__.RAST.CDS.712 or Brachyspira_aalborgi_PC3997IV__.RAST.CDS.2156) and (Brachyspira_aalborgi_PC3997IV__.RAST.CDS.2156 or Brachyspira_aalborgi_PC3997IV__.RAST.CDS.712)

11. 5-Formethyltetrahydrofolate Cyclo-Ligase (FTHFCL), EC 6.3.3.2
   5-formyltetrahydrofolate(2-) + ATP → ADP + 5,10-Methenyltetrahydrofolate + phosphate  (cytosol)
   Genes: Brachyspira_aalborgi_PC3997IV__.RAST.CDS.4

12. methylenetetrahydrofolate reductase NADPH2 (METFR), EC 1.5.1.20
   5-Methyltetrahydrofolate + NADP+ ⇌ 2 H+ + 5,10-Methylenetetrahydrofolate + NADPH  (cytosol)
   Genes: Brachyspira_aalborgi_PC3997IV__.RAST.CDS.1627

Genes: Brachyspira_aalborgi_PC3997IV__.RAST.CDS.1165, Brachyspira_aalborgi_PC3997IV__.RAST.CDS.819, Brachyspira_aalborgi_PC3997IV__.RAST.CDS.1547, Brachyspira_aalborgi_PC3997IV__.RAST.CDS.1261, Brachyspira_aalborgi_PC3997IV__.RAST.CDS.4, Brachyspira_aalborgi_PC3997IV__.RAST.CDS.1212, Brachyspira_aalborgi_PC3997IV__.RAST.CDS.1627, Brachyspira_aalborgi_PC3997IV__.RAST.CDS.712, Brachyspira_aalborgi_PC3997IV__.RAST.CDS.2156